Ribosome 30S subunit in Aeromonas salmonicida sub salmonicida A449

Genome GCF_000196395.1 (Gammaproteobacteria); 20 of 21 orthologous groups present.

- RpsA, Ribosomal protein S1 (COG0539): ASA_RS08870 (WP_005315043.1, 556 aa)
- RpsB, Ribosomal protein S2 (COG0052): ASA_RS15720 (WP_005312073.1, 242 aa)
- RpsC, Ribosomal protein S3 (COG0092): ASA_RS20205 (WP_005319740.1, 236 aa)
- RpsD, Ribosomal protein S4 or related protein (COG0522): ASA_RS20120 (WP_005319700.1, 206 aa)
- RpsE, Ribosomal protein S5 (COG0098): ASA_RS20150 (WP_005319713.1, 166 aa)
- RpsF, Ribosomal protein S6 (COG0360): ASA_RS03640 (WP_005313395.1, 129 aa)
- RpsG, Ribosomal protein S7 (COG0049): ASA_RS01565 (WP_005318583.1, 156 aa)
- RpsH, Ribosomal protein S8 (COG0096): ASA_RS20165 (WP_005307980.1, 130 aa)
- RpsI, Ribosomal protein S9 (COG0103): ASA_RS01785 (WP_005314365.1, 130 aa)
- RpsJ, Ribosomal protein S10 (COG0051): ASA_RS20240 (WP_005307944.1, 103 aa)
- RpsK, Ribosomal protein S11 (COG0100): ASA_RS20125 (WP_005319702.1, 129 aa)
- RpsL, Ribosomal protein S12 (COG0048): ASA_RS23750 (WP_005306278.1, 124 aa)
- RpsM, Ribosomal protein S13 (COG0099): ASA_RS20130 (WP_005307991.1, 118 aa)
- RpsN, Ribosomal protein S14 (COG0199): ASA_RS20170 (WP_005319722.1, 101 aa)
- RpsO, Ribosomal protein S15P/S13E (COG0184): ASA_RS05160 (WP_005317514.1, 89 aa)
- RpsP, Ribosomal protein S16 (COG0228): ASA_RS03435 (WP_005313512.1, 82 aa)
- RpsQ, Ribosomal protein S17 (COG0186): ASA_RS20190 (WP_005319730.1, 82 aa)
- RpsR, Ribosomal protein S18 (COG0238): ASA_RS03645 (WP_005313392.1, 76 aa)
- RpsT, Ribosomal protein S20 (COG0268): ASA_RS03505 (WP_005892298.1, 87 aa)
- RpsU, Ribosomal protein S21 (COG0828): ASA_RS24280 (WP_005309452.1, 71 aa)
Not found in this genome: RpsS (COG0185)
